Isopentenyl diphosphate biosynthesis via DXP pathway in Pseudomonas arsenicoxydans

Class: Isoprenoid biosynthesis. Proteins placed by automatic annotation (unreviewed entries).

Sub-pathway: isopentenyl diphosphate from 1-deoxy-D-xylulose 5-phosphate
Step 1 of 6: 1-deoxy-D-xylulose-5-phosphate reductoisomerase (EC 1.1.1.267). Genes: dxr (CUN61_30585, A0A4V0YKR2)
  2-C-methyl-D-erythritol 4-phosphate + NADP(+) = 1-deoxy-D-xylulose 5-phosphate + NADPH + H(+) [RHEA:13717]
Step 2 of 6: 2-C-methyl-D-erythritol 4-phosphate cytidylyltransferase (EC 2.7.7.60). Genes: ispD (CUN61_30505, A0A4P6GAT6)
  2-C-methyl-D-erythritol 4-phosphate + CTP + H(+) = 4-CDP-2-C-methyl-D-erythritol + diphosphate [RHEA:13429]
Step 3 of 6: 4-(cytidine 5'-diphospho)-2-C-methyl-D-erythritol kinase (EC 2.7.1.148). Genes: ispE (CUN61_10275, A0A4P6G4P1)
  4-CDP-2-C-methyl-D-erythritol + ATP = 4-CDP-2-C-methyl-D-erythritol 2-phosphate + ADP + H(+) [RHEA:18437]
Step 4 of 6: 2-C-methyl-D-erythritol 2,4-cyclodiphosphate synthase (EC 4.6.1.12). Genes: ispF (CUN61_30485, A0A1H0T8C2)
  4-CDP-2-C-methyl-D-erythritol 2-phosphate = 2-C-methyl-D-erythritol 2,4-cyclic diphosphate + CMP [RHEA:23864]
Step 5 of 6: (E)-4-hydroxy-3-methylbut-2-enyl-diphosphate synthase (flavodoxin) (EC 1.17.7.3). Genes: ispG (CUN61_30205, A0A1H0HAA8)
  (2E)-4-hydroxy-3-methylbut-2-enyl diphosphate + oxidized [flavodoxin] + H2O + 2 H(+) = 2-C-methyl-D-erythritol 2,4-cyclic diphosphate + reduced [flavodoxin] [RHEA:43604]
Step 6 of 6: 4-hydroxy-3-methylbut-2-enyl diphosphate reductase (EC 1.17.7.4). Genes: ispH (CUN61_09730, A0A1H0GEK1)
  isopentenyl diphosphate + 2 oxidized [2Fe-2S]-[ferredoxin] + H2O = (2E)-4-hydroxy-3-methylbut-2-enyl diphosphate + 2 reduced [2Fe-2S]-[ferredoxin] + 2 H(+) [RHEA:24488]
  dimethylallyl diphosphate + 2 oxidized [2Fe-2S]-[ferredoxin] + H2O = (2E)-4-hydroxy-3-methylbut-2-enyl diphosphate + 2 reduced [2Fe-2S]-[ferredoxin] + 2 H(+) [RHEA:24825]
